TCA cycle in Humibacter BT305

Genome GCA_003347035.1 (Actinomycetota); 11 of 16 orthologous groups present.

- GltA, Citrate synthase (COG0372; EC 2.3.3.16): DVJ78_02110 (AXH34373.1, 335 aa), DVJ78_02125 (AXH34375.1, 364 aa), DVJ78_05885 (AXH35005.1, 264 aa), DVJ78_09860 (AXH35668.1, 434 aa), DVJ78_17665 (AXH36998.1, 373 aa)
- AcnA, Aconitase A (COG1048; EC 4.2.1.3): DVJ78_11230 (AXH35902.1, 947 aa)
- Icd, Isocitrate dehydrogenase (COG0538; EC 1.1.1.42): DVJ78_15770 (AXH36673.1, 405 aa)
- LeuB, Isocitrate dehydrogenase (COG0473; EC 1.1.1.42): DVJ78_08525 (AXH35451.1, 354 aa)
- SucA, 2-oxoglutarate dehydrogenase complex, dehydrogenase (E1) component (COG0567; EC 1.2.4.2): DVJ78_10340 (AXH35747.1, 1261 aa)
- SucD, Succinyl-CoA synthetase, alpha subunit (COG0074; EC 6.2.1.5): DVJ78_15825 (AXH36682.1, 296 aa)
- SucC, Succinyl-CoA synthetase, beta subunit (COG0045; EC 6.2.1.5): DVJ78_15830 (AXH36683.1, 389 aa)
- SdhA, Succinate dehydrogenase, flavoprotein subunit (COG1053; EC 1.3.5.1): DVJ78_07710 (AXH35306.1, 599 aa), DVJ78_13785 (AXH36350.1, 591 aa)
- SdhB/FrdB, Succinate dehydrogenase, Fe-S protein subunit (COG0479; EC 1.3.5.1): DVJ78_07705 (AXH35305.1, 255 aa)
- FumC, Fumarase hydratase, class II (COG0114; EC 4.2.1.2): DVJ78_09685 (AXH35639.1, 470 aa)
- Mdh, Malate dehydrogenase (COG0039; EC 1.1.1.37): DVJ78_06120 (AXH35045.1, 348 aa)
Not found in this genome: AcnB (COG1049), IcdM (COG2838), TtdA (COG1951), FumA (COG1838), AllD (COG2055)
